Protein lipoylation via endogenous pathway in Natrinema pallidum

Class: Protein modification. Proteins placed by automatic annotation (unreviewed entries).

Sub-pathway: protein N(6)-(lipoyl)lysine from octanoyl-[acyl-carrier-protein]
Step 2 of 2: lipoyl synthase (EC 2.8.1.8). Genes: lipA (FGF80_01460, A0A4P9TBH2)
  [[Fe-S] cluster scaffold protein carrying a second [4Fe-4S](2+) cluster] + N(6)-octanoyl-L-lysyl-[protein] + 2 oxidized [2Fe-2S]-[ferredoxin] + 2 S-adenosyl-L-methionine + 4 H(+) = [[Fe-S] cluster scaffold protein] + N(6)-[(R)-dihydrolipoyl]-L-lysyl-[protein] + 4 Fe(3+) + 2 hydrogen sulfide + 2 5'-deoxyadenosine + 2 L-methionine + 2 reduced [2Fe-2S]-[ferredoxin] [RHEA:16585]
